Riboflavin biosynthesis in Leeuwenhoekiella aequorea

Class: Cofactor biosynthesis. Proteins placed by automatic annotation (unreviewed entries).

Sub-pathway: 2-hydroxy-3-oxobutyl phosphate from D-ribulose 5-phosphate
Step 1 of 1: 3,4-dihydroxy-2-butanone-4-phosphate synthase (EC 4.1.99.12). Genes: ribB (DSM00_1482, A0A4Q0PBY4)
  D-ribulose 5-phosphate = (2S)-2-hydroxy-3-oxobutyl phosphate + formate + H(+) [RHEA:18457]

Sub-pathway: 5-amino-6-(D-ribitylamino)uracil from GTP
Step 2 of 4: diaminohydroxyphosphoribosylaminopyrimidine deaminase (EC 3.5.4.26); 5-amino-6-(5-phosphoribosylamino)uracil reductase (EC 1.1.1.193). Genes: DSM00_834 (A0A4V1KR04)
  2,5-diamino-6-hydroxy-4-(5-phosphoribosylamino)-pyrimidine + H2O + H(+) = 5-amino-6-(5-phospho-D-ribosylamino)uracil + NH4(+) [RHEA:21868]
  5-amino-6-(5-phospho-D-ribitylamino)uracil + NADP(+) = 5-amino-6-(5-phospho-D-ribosylamino)uracil + NADPH + H(+) [RHEA:17845]

Sub-pathway: riboflavin from 2-hydroxy-3-oxobutyl phosphate and 5-amino-6-(D-ribitylamino)uracil
Step 1 of 2: 6,7-dimethyl-8-ribityllumazine synthase (EC 2.5.1.78). Genes: ribH (DSM00_1138, A0A4Q0P9W4)
  (2S)-2-hydroxy-3-oxobutyl phosphate + 5-amino-6-(D-ribitylamino)uracil = 6,7-dimethyl-8-(1-D-ribityl)lumazine + phosphate + 2 H2O + H(+) [RHEA:26152]
